L-proline degradation into L-glutamate in Ornithinimicrobium ciconiae

Class: Amino-acid degradation. Proteins placed by automatic annotation (unreviewed entries).

Sub-pathway: L-glutamate from L-proline
Step 1 of 2: proline dehydrogenase (EC 1.5.5.2). Genes: FNH13_17310 (A0A516GEE9)
  L-proline + a quinone = (S)-1-pyrroline-5-carboxylate + a quinol + H(+) [RHEA:23784]
Step 2 of 2: L-glutamate gamma-semialdehyde dehydrogenase (EC 1.2.1.88). Genes: pruA (FNH13_13515, A0A516GCH5)
  L-glutamate 5-semialdehyde + NAD(+) + H2O = L-glutamate + NADH + 2 H(+) [RHEA:30235]
